Organism: Trichoplax adhaerens. Proteins placed by automatic annotation (unreviewed entries).

Member: cytochrome-c oxidase (EC 7.1.1.9). Genes: cox1b (Q1AGX0), cox1a (Q1AGX8)
  4 Fe(II)-[cytochrome c] + O2 + 8 H(+)(in) = 4 Fe(III)-[cytochrome c] + 2 H2O + 4 H(+)(out) [RHEA:11436]
Other members. Genes: TRIADDRAFT_22356 (B3RT21)

Pathway: oxidative phosphorylation (energy metabolism) in Trichoplax adhaerens.
